Regulon: Bostr.2902s0113 targets
Species: Boechera stricta
Database: PlantRegMap
Method: promoter scan with the factor's binding motif, no further support

Genes with the motif in their promoter (555):
Bostr.13175s0088, Bostr.13404s0032, Bostr.26527s0388, Bostr.10064s0061, Bostr.2618s0036, Bostr.24340s0003, Bostr.12659s0169, Bostr.7867s1492, Bostr.23794s0834, Bostr.18473s0365, Bostr.6864s0194, Bostr.26527s0200, Bostr.12659s0264, Bostr.5022s0017, Bostr.25494s0052, Bostr.3288s0062, Bostr.8705s0013, Bostr.18473s0124, Bostr.3148s0152, Bostr.9638s0102, Bostr.25219s0516, Bostr.0556s0016, Bostr.13158s0053, Bostr.6251s0074, Bostr.13175s0087,
Bostr.20903s0169, Bostr.12659s0069, Bostr.19424s0759, Bostr.3148s0085, Bostr.26675s0006, Bostr.19424s0557, Bostr.10273s0477, Bostr.19424s0172, Bostr.2570s0198, Bostr.18351s0284, Bostr.26833s0060, Bostr.25542s0146, Bostr.7867s0722, Bostr.26527s0098, Bostr.12659s0231, Bostr.25993s0291, Bostr.20055s0064, Bostr.1040s0055, Bostr.26833s0555, Bostr.19424s0069, Bostr.24513s0130, Bostr.23794s0102, Bostr.29044s0023, Bostr.25219s0084, Bostr.1153s0001,
Bostr.1460s0112, Bostr.25219s0385, Bostr.29223s0077, Bostr.25542s0015, Bostr.0556s0415, Bostr.7305s0038, Bostr.0568s0377, Bostr.10689s0027, Bostr.10273s0400, Bostr.28794s0032, Bostr.19424s0879, Bostr.18351s0202, Bostr.26527s0117, Bostr.19424s0424, Bostr.13158s0237, Bostr.3288s0018, Bostr.18351s0298, Bostr.15697s0323, Bostr.15774s0264, Bostr.6864s0089, Bostr.7867s0817, Bostr.10689s0112, Bostr.1040s0025, Bostr.7128s0546, Bostr.0124s0029,
Bostr.2570s0051, Bostr.3148s0199, Bostr.14419s0020, Bostr.6864s0061, Bostr.23794s0527, Bostr.5022s0036, Bostr.26675s0219, Bostr.28625s0244, Bostr.25542s0139, Bostr.7792s0001, Bostr.2902s0393, Bostr.5325s0058, Bostr.0556s0042, Bostr.7128s0294, Bostr.0556s0684, Bostr.18351s0147, Bostr.13671s0012, Bostr.8819s0047, Bostr.23794s0395, Bostr.2570s0044, Bostr.19424s0398, Bostr.26326s0118, Bostr.8169s0048, Bostr.20055s0033, Bostr.19424s0116,
Bostr.7128s0401, Bostr.13158s0246, Bostr.3288s0088, Bostr.25993s0171, Bostr.7867s0270, Bostr.7128s0152, Bostr.6251s0042, Bostr.7867s0927, Bostr.10064s0007, Bostr.1774s0020, Bostr.0556s0304, Bostr.3359s0116, Bostr.0124s0093, Bostr.29223s0005, Bostr.25463s0408, Bostr.7128s0697, Bostr.25219s0451, Bostr.10058s0009, Bostr.3148s0065, Bostr.18473s0035, Bostr.9638s0068, Bostr.2570s0243, Bostr.26326s0032, Bostr.4575s0001, Bostr.0556s0785,
Bostr.12659s0356, Bostr.6864s0018, Bostr.0568s0336, Bostr.5022s0119, Bostr.25993s0596, Bostr.26959s0338, Bostr.7867s0382, Bostr.13175s0050, Bostr.3148s0113, Bostr.28625s0113, Bostr.15697s0273, Bostr.19424s0231, Bostr.2618s0056, Bostr.18351s0403, Bostr.3288s0135, Bostr.0556s0138, Bostr.19424s0691, Bostr.3148s0263, Bostr.24513s0031, Bostr.10273s0162, Bostr.30275s0488, Bostr.15697s0120, Bostr.11568s0028, Bostr.14419s0018, Bostr.5325s0123,
Bostr.20903s0032, Bostr.7867s0222, Bostr.26833s0509, Bostr.2983s0208, Bostr.0568s0215, Bostr.26326s0161, Bostr.29246s0025, Bostr.20505s0186, Bostr.19424s0594, Bostr.13129s0081, Bostr.0568s0172, Bostr.7128s0395, Bostr.4824s0055, Bostr.15654s0018, Bostr.20505s0004, Bostr.7365s0020, Bostr.19424s0885, Bostr.3288s0048, Bostr.0124s0179, Bostr.23794s0275, Bostr.19424s0303, Bostr.26675s0322, Bostr.22252s0291, Bostr.7867s0939, Bostr.2902s0324,
Bostr.0568s0341, Bostr.19424s0423, Bostr.10040s0021, Bostr.0568s0294, Bostr.18473s0033, Bostr.7867s0171, Bostr.29827s0203, Bostr.2128s0078, Bostr.0568s0261, Bostr.12659s0262, Bostr.26833s0765, Bostr.0568s0353, Bostr.26326s0165, Bostr.20129s0089, Bostr.26959s0184, Bostr.20129s0336, Bostr.15860s0004, Bostr.13129s0356, Bostr.13129s0054, Bostr.15697s0322, Bostr.20055s0039, Bostr.9586s0002, Bostr.25542s0016, Bostr.19424s0392, Bostr.29505s0022,
Bostr.15774s0254, Bostr.25219s0368, Bostr.12659s0103, Bostr.25993s0540, Bostr.13129s0253, Bostr.26326s0050, Bostr.26959s0119, Bostr.19424s0102, Bostr.25542s0128, Bostr.23794s0106, Bostr.24340s0017, Bostr.7199s0001, Bostr.12659s0033, Bostr.7867s0459, Bostr.7867s1594, Bostr.25219s0061, Bostr.29827s0288, Bostr.0697s0062, Bostr.19046s0020, Bostr.13129s0258, Bostr.24399s0045, Bostr.7867s0838, Bostr.23794s0149, Bostr.13129s0355, Bostr.4824s0015,
Bostr.3359s0026, Bostr.13158s0243, Bostr.18351s0041, Bostr.19424s1124, Bostr.7867s1234, Bostr.29223s0187, Bostr.23794s0651, Bostr.25375s0005, Bostr.22252s0189, Bostr.12659s0018, Bostr.19424s1161, Bostr.6864s0238, Bostr.28625s0262, Bostr.24513s0112, Bostr.19424s0604, Bostr.2983s0028, Bostr.7867s1008, Bostr.14419s0055, Bostr.9638s0120, Bostr.0556s0453, Bostr.23794s0249, Bostr.6864s0113, Bostr.2128s0172, Bostr.7867s1380, Bostr.22157s0158,
Bostr.25463s0142, Bostr.18473s0097, Bostr.26833s0152, Bostr.22252s0334, Bostr.25219s0041, Bostr.29246s0004, Bostr.14216s0004, Bostr.25375s0031, Bostr.25463s0230, Bostr.18473s0203, Bostr.0124s0072, Bostr.7867s0870, Bostr.13175s0072, Bostr.2983s0055, Bostr.27895s0049, Bostr.7867s0493, Bostr.27895s0027, Bostr.11774s0006, Bostr.26959s0312, Bostr.7128s0545, Bostr.7867s0279, Bostr.25542s0078, Bostr.25272s0001, Bostr.24513s0076, Bostr.7128s0180,
Bostr.13158s0113, Bostr.10040s0009, Bostr.5763s0089, Bostr.26326s0126, Bostr.0568s0002, Bostr.19427s0045, Bostr.20129s0267, Bostr.27895s0127, Bostr.7200s0090, Bostr.18351s0024, Bostr.23794s0387, Bostr.10040s0063, Bostr.0568s0511, Bostr.3359s0136, Bostr.25463s0271, Bostr.13158s0143, Bostr.12659s0066, Bostr.2021s0046, Bostr.29044s0097, Bostr.19424s0920, Bostr.28243s0023, Bostr.15697s0334, Bostr.13158s0008, Bostr.3148s0003, Bostr.20505s0161,
Bostr.10199s0101, Bostr.7867s1206, Bostr.26675s0233, Bostr.20129s0442, Bostr.7867s0619, Bostr.26833s0824, Bostr.19424s0426, Bostr.27895s0046, Bostr.26959s0180, Bostr.26959s0137, Bostr.29268s0005, Bostr.30275s0326, Bostr.7867s0826, Bostr.20129s0471, Bostr.15654s0017, Bostr.10040s0124, Bostr.10058s0039, Bostr.13083s0027, Bostr.2570s0197, Bostr.0597s0184, Bostr.16335s0057, Bostr.7867s0055, Bostr.7867s1381, Bostr.2983s0137, Bostr.2021s0115,
Bostr.0568s0075, Bostr.3640s0159, Bostr.0568s0375, Bostr.13129s0507, Bostr.7867s1277, Bostr.7867s0283, Bostr.24513s0082, Bostr.13671s0221, Bostr.20129s0180, Bostr.12302s0116, Bostr.7305s0043, Bostr.26326s0156, Bostr.24513s0080, Bostr.0568s0495, Bostr.7867s0674, Bostr.7867s1444, Bostr.30275s0001, Bostr.10273s0146, Bostr.0556s0121, Bostr.13175s0071, Bostr.29044s0085, Bostr.3359s0187, Bostr.15697s0337, Bostr.26527s0008, Bostr.25993s0326,
Bostr.15697s0178, Bostr.0568s0535, Bostr.7903s0112, Bostr.26959s0422, Bostr.7867s1283, Bostr.29223s0032, Bostr.26959s0154, Bostr.25219s0335, Bostr.0556s0747, Bostr.15654s0098, Bostr.23794s0467, Bostr.9638s0007, Bostr.2570s0112, Bostr.26959s0424, Bostr.22252s0355, Bostr.13129s0178, Bostr.10273s0292, Bostr.26833s0761, Bostr.29223s0138, Bostr.26959s0109, Bostr.2570s0119, Bostr.19424s0339, Bostr.25219s0053, Bostr.13671s0213, Bostr.26833s0645,
Bostr.1460s0209, Bostr.22252s0282, Bostr.10058s0052, Bostr.25219s0062, Bostr.25463s0233, Bostr.13671s0083, Bostr.1460s0167, Bostr.24513s0217, Bostr.25542s0077, Bostr.27991s0152, Bostr.15774s0280, Bostr.0597s0110, Bostr.6758s0017, Bostr.7128s0065, Bostr.10689s0139, Bostr.0568s0034, Bostr.13404s0080, Bostr.30275s0268, Bostr.0124s0189, Bostr.7128s0629, Bostr.25993s0497, Bostr.19424s0221, Bostr.3148s0249, Bostr.3148s0146, Bostr.17775s0014,
Bostr.10040s0174, Bostr.19424s0391, Bostr.19424s0546, Bostr.0124s0190, Bostr.19424s0642, Bostr.23794s0418, Bostr.26833s0280, Bostr.13175s0019, Bostr.26675s0023, Bostr.23794s0791, Bostr.5022s0164, Bostr.26527s0293, Bostr.23794s0872, Bostr.9638s0058, Bostr.7128s0273, Bostr.0568s0484, Bostr.26326s0125, Bostr.23794s0873, Bostr.23794s0252, Bostr.20129s0517, Bostr.20129s0395, Bostr.7867s0935, Bostr.0568s0138, Bostr.7867s1209, Bostr.26833s0355,
Bostr.2570s0257, Bostr.2128s0084, Bostr.7128s0015, Bostr.0568s0489, Bostr.5022s0100, Bostr.10273s0136, Bostr.26959s0131, Bostr.19424s0190, Bostr.26675s0151, Bostr.7200s0003, Bostr.26527s0142, Bostr.7867s0754, Bostr.13671s0391, Bostr.2199s0051, Bostr.18473s0002, Bostr.26959s0072, Bostr.15774s0253, Bostr.10058s0018, Bostr.13129s0424, Bostr.2902s0168, Bostr.20129s0160, Bostr.12659s0152, Bostr.12302s0134, Bostr.0556s0374, Bostr.15697s0047,
Bostr.19424s0779, Bostr.30275s0341, Bostr.20129s0279, Bostr.19424s0028, Bostr.10040s0141, Bostr.10040s0082, Bostr.15774s0321, Bostr.30057s0047, Bostr.20903s0057, Bostr.25463s0085, Bostr.11793s0045, Bostr.8819s0056, Bostr.25542s0088, Bostr.26833s0825, Bostr.0556s0474, Bostr.20129s0100, Bostr.7867s0958, Bostr.11903s0002, Bostr.5022s0007, Bostr.10273s0247, Bostr.5325s0010, Bostr.7867s0766, Bostr.23794s0111, Bostr.13158s0168, Bostr.20129s0384,
Bostr.15774s0279, Bostr.19424s0531, Bostr.7128s0539, Bostr.0556s0473, Bostr.12659s0369, Bostr.7200s0089, Bostr.3148s0135, Bostr.29827s0120, Bostr.0556s0394, Bostr.15774s0308, Bostr.5022s0147, Bostr.23794s0105, Bostr.7200s0034, Bostr.9600s0025, Bostr.15697s0048, Bostr.26833s0486, Bostr.9638s0072, Bostr.26675s0249, Bostr.26675s0343, Bostr.6864s0062, Bostr.23794s0312, Bostr.0556s0691, Bostr.7903s0066, Bostr.11488s0006, Bostr.21424s0001,
Bostr.25993s0424, Bostr.19424s0173, Bostr.2983s0124, Bostr.0556s0343, Bostr.1460s0113, Bostr.2128s0153, Bostr.23794s0496, Bostr.7128s0510, Bostr.10058s0030, Bostr.7365s0054, Bostr.19424s0793, Bostr.19424s0086, Bostr.25463s0052, Bostr.23794s0523, Bostr.11774s0001, Bostr.7867s0192, Bostr.0556s0656, Bostr.5342s0009, Bostr.13671s0053, Bostr.0556s0210, Bostr.13208s0011, Bostr.8169s0041, Bostr.29223s0186, Bostr.23794s0622, Bostr.28625s0150,
Bostr.0697s0121, Bostr.13158s0334, Bostr.8819s0166, Bostr.0124s0142, Bostr.4824s0054, Bostr.7867s1571, Bostr.7867s0067, Bostr.2618s0018, Bostr.7867s1057, Bostr.26833s0827, Bostr.30057s0033, Bostr.2570s0275, Bostr.0556s0297, Bostr.0556s0414, Bostr.29827s0115, Bostr.7867s1124, Bostr.9638s0114, Bostr.2570s0252, Bostr.26959s0174, Bostr.24513s0184, Bostr.20903s0091, Bostr.25993s0130, Bostr.0556s0593, Bostr.10199s0159, Bostr.12659s0290,
Bostr.7867s0808, Bostr.18351s0177, Bostr.9638s0010, Bostr.2570s0283, Bostr.15774s0028
